Protein lipoylation via endogenous pathway in Gordonia insulae

Class: Protein modification. Proteins placed by automatic annotation (unreviewed entries).

Sub-pathway: protein N(6)-(lipoyl)lysine from octanoyl-[acyl-carrier-protein]
Step 1 of 2: lipoyl(octanoyl) transferase (EC 2.3.1.181). Genes: lipB (D7316_00213, A0A3G8JF73)
  octanoyl-[ACP] + L-lysyl-[protein] = N(6)-octanoyl-L-lysyl-[protein] + holo-[ACP] + H(+) [RHEA:17665]
Step 2 of 2: lipoyl synthase (EC 2.8.1.8). Genes: lipA_1 (D7316_00212, A0A3G8JF46)
  [[Fe-S] cluster scaffold protein carrying a second [4Fe-4S](2+) cluster] + N(6)-octanoyl-L-lysyl-[protein] + 2 oxidized [2Fe-2S]-[ferredoxin] + 2 S-adenosyl-L-methionine + 4 H(+) = [[Fe-S] cluster scaffold protein] + N(6)-[(R)-dihydrolipoyl]-L-lysyl-[protein] + 4 Fe(3+) + 2 hydrogen sulfide + 2 5'-deoxyadenosine + 2 L-methionine + 2 reduced [2Fe-2S]-[ferredoxin] [RHEA:16585]
